Vitamin B6 metabolism - Prevotella nigrescens
KEGG pathway pni00750
Organism: Prevotella nigrescens (Prokaryotes > Bacteria > Bacteroidota > Prevotella)
Projected from a reference pathway through KEGG orthologs, so not all of it need apply to this organism.
Only part of this genome's gene assignments is listed here.
Class: Metabolism > Metabolism of cofactors and vitamins

[Reactions]
  2-Oxo-3-hydroxy-4-phosphobutanoate <=> O-Phospho-4-hydroxy-L-threonine. O-Phospho-4-hydroxy-L-threonine + 2-Oxoglutarate <=> 2-Oxo-3-hydroxy-4-phosphobutanoate + L-Glutamate (R05085, EC 2.6.1.52). Catalysed by phosphoserine aminotransferase: serC (J5A59_10945).
  D-Ribose 5-phosphate + D-Glyceraldehyde 3-phosphate + L-Glutamine => Pyridoxal phosphate. D-Ribose 5-phosphate + D-Glyceraldehyde 3-phosphate + L-Glutamine <=> Pyridoxal phosphate + L-Glutamate + 3 H2O + Orthophosphate (R10089, EC 4.3.3.6). Catalysed by pyridoxal 5'-phosphate synthase pdxS subunit: pdxS (J5A59_05030); pyridoxal 5'-phosphate synthase pdxT subunit: pdxT (J5A59_05035).

[Modules complete in this genome]
  Pyridoxal phosphate biosynthesis, R5P + glyceraldehyde-3P + glutamine => pyridoxal-P (M00916)
